Glycine cleavage in Croceicoccus marinus E4A9

Genome GCF_001661675.2 (Alphaproteobacteria); 5 of 5 orthologous groups present.

- GcvP1, Glycine cleavage system protein P (pyridoxal-binding), N-terminal domain (COG0403; EC 1.4.4.2): A9D14_RS09565 (WP_066845720.1, 453 aa)
- GcvP2, Glycine cleavage system protein P (pyridoxal-binding), C-terminal domain (COG1003; EC 1.4.4.2): A9D14_RS09560 (WP_066845719.1, 535 aa)
- GcvT, Glycine cleavage system protein T (aminomethyltransferase) (COG0404; EC 2.1.2.10): A9D14_RS09575 (WP_232468492.1, 398 aa), A9D14_RS17100 (WP_066850565.1, 465 aa)
- GcvH, Glycine cleavage system protein H (lipoate-binding) (COG0509): A9D14_RS09570 (WP_066845721.1, 123 aa)
- Lpd, Dihydrolipoyl dehydrogenase (COG1249; EC 1.8.1.4): A9D14_RS02345 (WP_066842629.1, 458 aa), A9D14_RS04195 (WP_066843194.1, 467 aa), A9D14_RS07590 (WP_066844834.1, 470 aa), A9D14_RS18020 (WP_087910615.1, 448 aa)
